DNA replication - Christiangramia flava
KEGG pathway gfl03030
Organism: Christiangramia flava (Prokaryotes > Bacteria > Bacteroidota > Christiangramia)
The steps and any description are KEGG's general ones. This genome's genes are matched to them by orthology.
Class: Genetic Information Processing > Replication and repair

[Genes]
  GRFL_0005: DNA polymerase III epsilon subunit [K02342; EC 2.7.7.7]
  GRFL_0409: DNA polymerase III epsilon subunit [K02342; EC 2.7.7.7]
  GRFL_2561: DNA Pol III Epsilon Chain [K02342; EC 2.7.7.7]
  GRFL_1126: DNA polymerase III alpha subunit [K02337; EC 2.7.7.7]
  GRFL_1170: DNA polymerase III alpha subunit [K02337; EC 2.7.7.7]
  GRFL_3567: DNA polymerase III subunits gamma and tau [K02343; EC 2.7.7.7]
  GRFL_1369: DNA polymerase III delta prime subunit [K02341; EC 2.7.7.7]
  GRFL_2501: DNA polymerase III delta subunit [K02340; EC 2.7.7.7]
  GRFL_0015: DNA polymerase III beta subunit [K02338; EC 2.7.7.7]
  GRFL_0467: Replicative DNA helicase [K02314; EC 5.6.2.3]
  GRFL_0748: DNA primase [K02316; EC 2.7.7.101]
  GRFL_0395: Single-stranded DNA-binding protein [K03111]
  GRFL_0567: Single-stranded DNA-binding protein [K03111]
  GRFL_0895: Single-stranded DNA-binding protein [K03111]
  GRFL_1199: Single-stranded DNA-binding protein [K03111]
  GRFL_1739: Single-stranded DNA-binding protein [K03111]
  GRFL_2716: Single-stranded DNA-binding protein [K03111]
  GRFL_3082: Single-stranded DNA-binding protein [K03111]
  GRFL_3405: Single-stranded DNA-binding protein [K03111]
  GRFL_1489: Ribonuclease HI [K03469; EC 3.1.26.4]
  GRFL_0964: Ribonuclease HII [K03470; EC 3.1.26.4]
  GRFL_1912: DNA polymerase I [K02335; EC 2.7.7.7]
  GRFL_0430: DNA ligase [K01972; EC 6.5.1.2]
